A KEGG organism pathway
Organism: Lactobacillus helsingborgensis (Prokaryotes > Bacteria > Bacilli > Lactobacillus)
Projected from a reference pathway through KEGG orthologs, so not all of it need apply to this organism.

## Reactions
- 1-Acyl-sn-glycerol 3-phosphate => Phosphatidate. Phosphatidate + CoA <=> 1-Acyl-sn-glycerol 3-phosphate + Acyl-CoA (R02241, EC 2.3.1.51). Catalysed by 1-acyl-sn-glycerol-3-phosphate acyltransferase: DLD54_05185.
- Glycerol => sn-Glycerol 3-phosphate. ATP + Glycerol <=> ADP + sn-Glycerol 3-phosphate (R00847, EC 2.7.1.30). Catalysed by glycerol kinase: glpK (DLD54_03535), DLD54_08190, glpK (DLD54_08215).
- Acyl phosphate + sn-Glycerol 3-phosphate => 1-Acyl-sn-glycerol 3-phosphate. Acyl phosphate + sn-Glycerol 3-phosphate <=> 1-Acyl-sn-glycerol 3-phosphate + Orthophosphate (R12241, EC 2.3.1.275). Catalysed by acyl phosphate:glycerol-3-phosphate acyltransferase: plsY (DLD54_04325), DLD54_07335.
- 1,2-Diacyl-sn-glycerol => Phosphatidate. ATP + 1,2-Diacyl-sn-glycerol <=> ADP + Phosphatidate (R02240, EC 2.7.1.107). Catalysed by diacylglycerol kinase (ATP): DLD54_02670.
- 1,2-Diacyl-sn-glycerol => 3-D-Glucosyl-1,2-diacylglycerol. UDP-glucose + 1,2-Diacyl-sn-glycerol <=> UDP + 3-D-Glucosyl-1,2-diacylglycerol (R02689, EC 2.4.1.336). Catalysed by 1,2-diacylglycerol 3-beta-glucosyltransferase: DLD54_01715.
- Diglucosyldiacylglycerol => Glycerophosphoglycoglycerolipid. Phosphatidylglycerol + Diglucosyldiacylglycerol <=> 1,2-Diacyl-sn-glycerol + Glycerophosphoglycoglycerolipid (R05081, EC 2.7.8.20). Catalysed by lipoteichoic acid synthase: DLD54_02440, DLD54_03570.
- 1,2-Diacyl-sn-glycerol => 1,2-Diacyl-3-alpha-D-glucosyl-sn-glycerol. UDP-glucose + 1,2-Diacyl-sn-glycerol <=> UDP + 1,2-Diacyl-3-alpha-D-glucosyl-sn-glycerol (R10850, EC 2.4.1.337). Catalysed by 1,2-diacylglycerol 3-alpha-glucosyltransferase: DLD54_02425.
- alpha-Kojibiosyldiacylglycerol => Glycerophosphoglycoglycerolipid. Phosphatidylglycerol + alpha-Kojibiosyldiacylglycerol <=> 1,2-Diacyl-sn-glycerol + Glycerophosphoglycoglycerolipid (R10849, EC 2.7.8.20). Catalysed by lipoteichoic acid synthase: DLD54_02440, DLD54_03570.
- Glycerone => Glycerone phosphate. Phosphoenolpyruvate + Glycerone <=> Pyruvate + Glycerone phosphate (R01012, EC 2.7.1.121). Catalysed by phosphoenolpyruvate---glycerone phosphotransferase subunit DhaK: dhaK (DLD54_04880); phosphoenolpyruvate---glycerone phosphotransferase subunit DhaL: dhaL (DLD54_04875); phosphoenolpyruvate---glycerone phosphotransferase subunit DhaM: DLD54_04870.
- Acyl-[acyl-carrier protein] => Acyl phosphate. Acyl-[acyl-carrier protein] + Orthophosphate <=> Acyl phosphate + Acyl-carrier protein (R12240, EC 2.3.1.274). Catalysed by phosphate acyltransferase: DLD54_05350.

Name of this pathway: Glycerolipid metabolism - Lactobacillus helsingborgensis
KEGG pathway lhs00561
Class: Metabolism > Lipid metabolism
